A KEGG organism pathway
Organism: Nyctereutes procyonoides (raccoon dog) (Eukaryotes > Animals > Mammals > Carnivora)
Derived from the reference map by orthology, which does not show that the pathway is active here.

[Interactions and regulation (reference wiring, genes placed by orthology)]
AGT activates AGTR1.
AGTR1 indirectly activates TGFB2/TGFB3 and TGFB1.
TGFB1 activates TGFBR2.
TGFB2/TGFB3 activates TGFBR2.
TGFBR1 phosphorylates SMAD2/SMAD3.
SMAD2/SMAD3 activates 129495555 [SMAD4]/129514601 [SMAD4].
Calcium cation activates PRKCA group (PRKCA, PRKCB, PRKCD, PRKCE, PRKCZ).
PRKCA group indirectly activates MAPK1/MAPK3/129502349 [ERK], MAPK11 group (MAPK11, MAPK12, MAPK13, MAPK14) and MAPK9/MAPK10/MAPK8 by phosphorylation.
PRKCA group indirectly activates NOX1/CYBB/NOX4.
MAPK11 group indirectly activates JUN and RELA/NFKB1.
MAPK11 group indirectly activates SMAD2/SMAD3 by phosphorylation.
JUN induces expression of TGFB1, AGER, VEGFA group (VEGFA, VEGFB, VEGFC, VEGFD), 129511180 [CCL2], SERPINE1, SELE, VCAM1, ICAM1, MMP2, IL1A/IL1B, IL6, CXCL8, TNF, F3, EDN1 and THBD.
RELA/NFKB1 induces expression of AGER, VEGFA group, 129511180 [CCL2], SERPINE1, SELE, VCAM1, ICAM1, MMP2, IL1A/IL1B, IL6, CXCL8, TNF, F3, EDN1 and THBD.
MAPK1/MAPK3/129502349 [ERK] indirectly activates JUN and RELA/NFKB1.
MAPK1/MAPK3/129502349 [ERK] indirectly activates SMAD2/SMAD3 by phosphorylation.
MAPK9/MAPK10/MAPK8 indirectly activates JUN and RELA/NFKB1.
[Protein]-N(epsilon)-(carboxymethyl)lysine/[Protein]-N(epsilon)-(carboxyethyl)lysine/[Protein]-pyrraline activates AGER.
AGER activates NOX1/CYBB/NOX4 and DIAPH1.
AGER indirectly activates PLCD1 group (PLCD1, PLCD3, PLCD4, PLCB1, PLCB4, PLCB3, PLCB2, PLCG1, PLCG2, PLCE1) and PIK3CD group (PIK3CD, PIK3CA, PIK3CB, PIK3R1, PIK3R3, PIK3R2).
AGER activates JAK2 by phosphorylation.
PLCD1 group activates Diacylglycerol and D-myo-Inositol 1,4,5-trisphosphate.
Diacylglycerol activates PRKCA group.
DIAPH1 indirectly activates RAC1/CDC42/129520729 [CDC42].
RAC1/CDC42/129520729 [CDC42] indirectly activates MAPK9/MAPK10/MAPK8 and MAPK11 group.
PIK3CD group indirectly activates AKT1 group (AKT1, AKT2, AKT3, 129514778 [AKT], 129517633 [AKT]) and CASP3.
AKT1 group indirectly activates RELA/NFKB1.
JAK2 activates STAT3, STAT1/STAT3 and STAT5A/129508314 [STAT5B] by phosphorylation.
STAT3 induces expression of PIM1 and NFATC1/129514485 [NFATC1].
PIM1 indirectly activates NFATC1/129514485 [NFATC1].
STAT5A/129508314 [STAT5B] induces expression of CCND1.
STAT1/STAT3 induces expression of COL1A2/COL1A1.
HRAS/KRAS/NRAS indirectly activates MAPK1/MAPK3/129502349 [ERK] and MAPK11 group.
N-Acylsphingosine indirectly activates MAPK9/MAPK10/MAPK8 and MAPK11 group.
MAPK11 group indirectly activates FOXO1 and BAX.
MAPK11 group indirectly inhibits 129495480 [BCL2]/129514527 [BCL2].
BAX indirectly activates CASP3.
129495480 [BCL2]/129514527 [BCL2] indirectly activates CASP3.
MAPK9/MAPK10/MAPK8 indirectly activates FOXO1 and BAX.
MAPK9/MAPK10/MAPK8 indirectly inhibits 129495480 [BCL2]/129514527 [BCL2].
NOS3 indirectly activates MAPK11 group and MAPK9/MAPK10/MAPK8.
AGER indirectly activates PRKCB.
PRKCB indirectly activates MAPK9/MAPK10/MAPK8.
MAPK9/MAPK10/MAPK8 indirectly activates EGR1.

[Genes]
PIK3CD (129496789): phosphatidylinositol 4,5-bisphosphate 3-kinase catalytic subunit delta isoform isoform X1 [K00922; EC 2.7.1.153]
PIK3CA (129498637): phosphatidylinositol 4,5-bisphosphate 3-kinase catalytic subunit alpha isoform [K00922; EC 2.7.1.153]
PIK3CB (129507069): phosphatidylinositol 4,5-bisphosphate 3-kinase catalytic subunit beta isoform [K00922; EC 2.7.1.153]
PLCG1 (129493567): 1-phosphatidylinositol 4,5-bisphosphate phosphodiesterase gamma-1 isoform X1 [K01116; EC 3.1.4.11]
MMP2 (129513683): 72 kDa type IV collagenase [K01398; EC 3.4.24.24]
CDK4 (129511485): cyclin-dependent kinase 4 [K02089; EC 2.7.11.22]
BAX (129501028): apoptosis regulator BAX isoform X1 [K02159]
129495480: apoptosis regulator Bcl-2 isoform X1 [K02161]
129514527: apoptosis regulator Bcl-2 isoform X1 [K02161]
CASP3 (129503548): caspase-3 isoform X1 [K02187; EC 3.4.22.56]
NFKB1 (129521190): nuclear factor NF-kappa-B p105 subunit isoform X1 [K02580]
PIK3R1 (129513452): phosphatidylinositol 3-kinase regulatory subunit alpha isoform X1 [K02649]
PIK3R3 (129520803): phosphatidylinositol 3-kinase regulatory subunit gamma isoform X1 [K02649]
PIK3R2 (129522073): phosphatidylinositol 3-kinase regulatory subunit beta [K02649]
PRKCA (129494612): protein kinase C alpha type [K02677; EC 2.7.11.13]
HRAS (129494224): GTPase HRas isoform X1 [K02833]
TNF (129512779): tumor necrosis factor [K03156]
F3 (129519964): tissue factor isoform X1 [K03901]
THBD (129498673): thrombomodulin [K03907]
SERPINE1 (129519469): plasminogen activator inhibitor 1 [K03982]
AGTR1 (129507359): type-1 angiotensin II receptor [K04166]
129502349: mitogen-activated protein kinase 1/3 [K04371; EC 2.7.11.24]
MAPK1 (129507918): mitogen-activated protein kinase 1 [K04371; EC 2.7.11.24]
MAPK3 (129519082): mitogen-activated protein kinase 3 [K04371; EC 2.7.11.24]
IL1A (129510729): interleukin-1 alpha [K04383]
TGFBR2 (129507207): TGF-beta receptor type-2 [K04388; EC 2.7.11.30]
RAC1 (129519689): ras-related C3 botulinum toxin substrate 1 isoform X1 [K04392]
CDC42 (129514007): cell division control protein 42 homolog isoform X1 [K04393]
129520729: cell division control protein 42 homolog [K04393]
MAPK9 (129494670): mitogen-activated protein kinase 9 isoform X1 [K04440; EC 2.7.11.24]
MAPK10 (129501796): mitogen-activated protein kinase 10 isoform X1 [K04440; EC 2.7.11.24]
MAPK8 (129522825): mitogen-activated protein kinase 8 isoform X1 [K04440; EC 2.7.11.24]
MAPK11 (129511619): mitogen-activated protein kinase 11 isoform X1 [K04441; EC 2.7.11.24]
MAPK12 (129511620): mitogen-activated protein kinase 12 isoform X1 [K04441; EC 2.7.11.24]
MAPK13 (129512956): mitogen-activated protein kinase 13 isoform X1 [K04441; EC 2.7.11.24]
MAPK14 (129512957): mitogen-activated protein kinase 14 isoform X1 [K04441; EC 2.7.11.24]
NFATC1 (129495445): nuclear factor of activated T-cells, cytoplasmic 1 isoform X1 [K04446]
129514485: nuclear factor of activated T-cells, cytoplasmic 1 [K04446]
JAK2 (129499911): tyrosine-protein kinase JAK2 [K04447; EC 2.7.10.2]
JUN (129497811): transcription factor Jun [K04448]
AKT1 (129495892): RAC-alpha serine/threonine-protein kinase [K04456; EC 2.7.11.1]
AKT2 (129499851): RAC-beta serine/threonine-protein kinase isoform X1 [K04456; EC 2.7.11.1]
AKT3 (129508823): RAC-gamma serine/threonine-protein kinase [K04456; EC 2.7.11.1]
129514778: RAC serine/threonine-protein kinase [K04456; EC 2.7.11.1]
129517633: RAC serine/threonine-protein kinase [K04456; EC 2.7.11.1]
SMAD2 (129508622): mothers against decapentaplegic homolog 2 isoform X1 [K04500]
129495555: mothers against decapentaplegic homolog 4 [K04501]
129514601: mothers against decapentaplegic homolog 4 [K04501]
CCND1 (129502968): G1/S-specific cyclin-D1 [K04503]
IL1B (129510730): interleukin-1 beta [K04519]
TGFBR1 (129495112): TGF-beta receptor type-1 isoform X1 [K04674; EC 2.7.11.30]
STAT3 (129506479): signal transducer and activator of transcription 3 isoform X1 [K04692]
PIM1 (129512981): serine/threonine-protein kinase pim-1 [K04702; EC 2.7.11.1]
RELA (129503049): transcription factor p65 isoform X1 [K04735]
IL6 (129502880): interleukin-6 [K05405]
VEGFA (129512852): vascular endothelial growth factor A [K05448]
VEGFC (129515076): LOW QUALITY PROTEIN: vascular endothelial growth factor C [K05449]
VEGFD (129518657): vascular endothelial growth factor D [K05449]
FN1 (129522717): fibronectin isoform X1 [K05717]
DIAPH1 (129513623): protein diaphanous homolog 1 isoform X1 [K05740]
PLCD1 (129506931): 1-phosphatidylinositol 4,5-bisphosphate phosphodiesterase delta-1 isoform X1 [K05857; EC 3.1.4.11]
PLCD3 (129511777): 1-phosphatidylinositol 4,5-bisphosphate phosphodiesterase delta-3 isoform X1 [K05857; EC 3.1.4.11]
PLCD4 (129522820): 1-phosphatidylinositol 4,5-bisphosphate phosphodiesterase delta-4 [K05857; EC 3.1.4.11]
PLCB1 (129496894): 1-phosphatidylinositol 4,5-bisphosphate phosphodiesterase beta-1 isoform X1 [K05858; EC 3.1.4.11]
PLCB4 (129497646): 1-phosphatidylinositol 4,5-bisphosphate phosphodiesterase beta-4 isoform X1 [K05858; EC 3.1.4.11]
PLCB3 (129500550): 1-phosphatidylinositol 4,5-bisphosphate phosphodiesterase beta-3 [K05858; EC 3.1.4.11]
PLCB2 (129504276): 1-phosphatidylinositol 4,5-bisphosphate phosphodiesterase beta-2 isoform X1 [K05858; EC 3.1.4.11]
PLCG2 (129497753): 1-phosphatidylinositol 4,5-bisphosphate phosphodiesterase gamma-2 [K05859; EC 3.1.4.11]
PLCE1 (129493759): 1-phosphatidylinositol 4,5-bisphosphate phosphodiesterase epsilon-1 isoform X1 [K05860; EC 3.1.4.11]
PRKCD (129522341): protein kinase C delta type isoform X1 [K06068; EC 2.7.11.13]
COL1A2 (129498243): collagen alpha-2(I) chain [K06236]
COL1A1 (129507673): collagen alpha-1(I) chain [K06236]
COL4A1 (129516380): collagen alpha-1(IV) chain [K06237]
COL4A2 (129516381): collagen alpha-2(IV) chain [K06237]
COL4A5 (129517705): collagen alpha-5(IV) chain [K06237]
COL4A6 (129517794): LOW QUALITY PROTEIN: collagen alpha-6(IV) chain [K06237]
COL4A4 (129523346): collagen alpha-4(IV) chain [K06237]
COL4A3 (129523347): collagen alpha-3(IV) chain [K06237]
ICAM1 (129522410): intercellular adhesion molecule 1 [K06490]
SELE (129509155): E-selectin [K06494]
VCAM1 (129519078): vascular cell adhesion protein 1 isoform X1 [K06527]
CDKN1B (129517176): cyclin-dependent kinase inhibitor 1B [K06624]
FOXO1 (129504466): forkhead box protein O1 [K07201]
KRAS (129505561): GTPase KRas isoform X1 [K07827]
NRAS (129501466): GTPase NRas [K07828]
NOX1 (129518564): NADPH oxidase 1 [K08008]
EGR1 (129495267): early growth response protein 1 [K09203]
AGT (129499243): angiotensinogen [K09821]
CXCL8 (129520383): interleukin-8 [K10030]
STAT1 (129522804): signal transducer and activator of transcription 1-alpha/beta [K11220]
STAT5A (129513286): signal transducer and activator of transcription 5A [K11223]
129508314: signal transducer and activator of transcription 5B isoform X1 [K11224]
NOS3 (129515953): nitric oxide synthase, endothelial isoform X1 [K13242; EC 1.14.13.39]
TGFB1 (129500810): transforming growth factor beta-1 proprotein isoform X1 [K13375]
TGFB2 (129515208): transforming growth factor beta-2 proprotein isoform X1 [K13376]
TGFB3 (129496088): transforming growth factor beta-3 proprotein [K13377]
129511180: C-C motif chemokine 2 [K14624]
EDN1 (129508391): endothelin-1 [K16366]
VEGFB (129500583): vascular endothelial growth factor B isoform X1 [K16858]
PRKCE (129511727): protein kinase C epsilon type isoform X1 [K18050; EC 2.7.11.13]
PRKCZ (129497722): protein kinase C zeta type isoform X1 [K18952; EC 2.7.11.13]
PRKCB (129519978): protein kinase C beta type isoform X1 [K19662; EC 2.7.11.13]
COL3A1 (129498873): collagen alpha-1(III) chain [K19720]
AGER (129512915): advanced glycosylation end product-specific receptor [K19722]
CYBB (129517451): cytochrome b-245 heavy chain [K21421; EC 1.-.-.-]
NOX4 (129506780): NADPH oxidase 4 isoform X1 [K21423; EC 1.6.3.-]
SMAD3 (129506293): mothers against decapentaplegic homolog 3 isoform X1 [K23605]

This pathway is AGE-RAGE signaling pathway in diabetic complications - Nyctereutes procyonoides (raccoon dog).
KEGG pathway npo04933
Class: Human Diseases > Endocrine and metabolic disease
